Arginine biosynthesis - Paraburkholderia kururiensis
KEGG pathway phun00220
Organism: Paraburkholderia kururiensis (Prokaryotes > Bacteria > Betaproteobacteria > Paraburkholderia)
The steps and any description are KEGG's general ones. This genome's genes are matched to them by orthology.
Only part of this genome's gene assignments is listed here.
Class: Metabolism > Amino acid metabolism

## Ornithine biosynthesis, glutamate => ornithine (module M00028, complete in this genome)
1. L-Glutamate => N-Acetyl-L-glutamate. Acetyl-CoA + L-Glutamate <=> CoA + N-Acetyl-L-glutamate (R00259, EC 2.3.1.1). Catalysed by glutamate N-acetyltransferase / amino-acid N-acetyltransferase: argJ (U0042_16900); amino-acid N-acetyltransferase: argA (U0042_25965).
2. N-Acetyl-L-glutamate => N-Acetyl-L-glutamate 5-phosphate. ATP + N-Acetyl-L-glutamate <=> ADP + N-Acetyl-L-glutamate 5-phosphate (R02649, EC 2.7.2.8). Catalysed by acetylglutamate kinase: argB (U0042_19935).
3. N-Acetyl-L-glutamate 5-phosphate => N-Acetyl-L-glutamate 5-semialdehyde. N-Acetyl-L-glutamate 5-semialdehyde + Orthophosphate + NADP+ <=> N-Acetyl-L-glutamate 5-phosphate + NADPH + H+ (R03443, EC 1.2.1.38). Catalysed by N-acetyl-gamma-glutamyl-phosphate reductase: argC (U0042_18060).
4. N-Acetyl-L-glutamate 5-semialdehyde => N-Acetylornithine. N-Acetylornithine + 2-Oxoglutarate <=> N-Acetyl-L-glutamate 5-semialdehyde + L-Glutamate (R02283, EC 2.6.1.11). Catalysed by acetylornithine/N-succinyldiaminopimelate aminotransferase: U0042_15550.
5. N-Acetylornithine => L-Ornithine. N-Acetylornithine + H2O <=> Acetate + L-Ornithine (R00669, EC 3.5.1.16). Catalysed by acetylornithine deacetylase: argE (U0042_00305), argE (U0042_11090). Alternatively: N-Acetylornithine + L-Glutamate <=> L-Ornithine + N-Acetyl-L-glutamate (R02282, EC 2.3.1.35). Catalysed by glutamate N-acetyltransferase / amino-acid N-acetyltransferase: argJ.

## Arginine biosynthesis, ornithine => arginine (module M00844, complete in this genome)
1. Carbamoyl phosphate + L-Ornithine => L-Citrulline. Carbamoyl phosphate + L-Ornithine <=> Orthophosphate + L-Citrulline (R01398, EC 2.1.3.3). Catalysed by ornithine carbamoyltransferase: argF (U0042_08420), argF (U0042_15865).
2. L-Citrulline + L-Aspartate => N-(L-Arginino)succinate. ATP + L-Citrulline + L-Aspartate <=> AMP + Diphosphate + N-(L-Arginino)succinate (R01954, EC 6.3.4.5). Catalysed by argininosuccinate synthase: argG (U0042_07330).
3. N-(L-Arginino)succinate => L-Arginine + Fumarate. N-(L-Arginino)succinate <=> Fumarate + L-Arginine (R01086, EC 4.3.2.1). Catalysed by argininosuccinate lyase: argH (U0042_23505).

## Ornithine-ammonia cycle (module M00978, partly present)
1. Ammonia => L-Glutamine. ATP + L-Glutamate + Ammonia <=> ADP + Orthophosphate + L-Glutamine (R00253, EC 6.3.1.2). Catalysed by glutamine synthetase: U0042_03180.
2. L-Glutamine => Carbamoyl phosphate. 2 ATP + L-Glutamine + HCO3- + H2O <=> 2 ADP + Orthophosphate + L-Glutamate + Carbamoyl phosphate (R00575, EC 6.3.5.5). Catalysed by carbamoyl-phosphate synthase large subunit: carB (U0042_13755); carbamoyl-phosphate synthase small subunit: carA (U0042_13760).
3. Carbamoyl phosphate => L-Citrulline. Reaction R01398 (argF), as in step 1 of module M00844.
4. L-Citrulline => N-(L-Arginino)succinate. Reaction R01954 (argG), as in step 2 of module M00844.
5. N-(L-Arginino)succinate => L-Arginine. Reaction R01086 (argH), as in step 3 of module M00844.
6. L-Arginine => CO2 + Ammonia. Reaction R13308.

## Further reactions
- N-Acetyl-L-citrulline => L-Citrulline. N-Acetyl-L-citrulline + H2O <=> Acetate + L-Citrulline (R09107, EC 3.5.1.16). Catalysed by acetylornithine deacetylase: argE.
- L-Glutamate <=> Ammonia. L-Glutamate + NAD+ + H2O <=> 2-Oxoglutarate + Ammonia + NADH + H+ (R00243, EC 1.4.1.3). Catalysed by glutamate dehydrogenase (NAD(P)+): U0042_16460.
- L-Glutamate <=> Ammonia. L-Glutamate + NADP+ + H2O <=> 2-Oxoglutarate + Ammonia + NADPH + H+ (R00248, EC 1.4.1.3). Catalysed by glutamate dehydrogenase (NAD(P)+): U0042_16460.
- L-Glutamine => Ammonia. L-Glutamine + H2O <=> L-Glutamate + Ammonia (R00256, EC 6.3.5.5). Catalysed by carbamoyl-phosphate synthase large subunit: carB; carbamoyl-phosphate synthase small subunit: carA.
- Urea-1-carboxylate => CO2. Urea-1-carboxylate + H2O <=> 2 CO2 + 2 Ammonia (R00005, EC 3.5.1.54). Catalysed by allophanate hydrolase: atzF (U0042_01725).
- Urea => Ammonia + HCO3-. Urea + 2 H2O <=> HCO3- + 2 Ammonia (R13420, EC 3.5.1.5). Catalysed by urease subunit alpha: ureC (U0042_23190); urease subunit gamma: ureA (U0042_23200).

## Modules complete in this genome
- Ornithine biosynthesis, glutamate => ornithine (M00028)
- Arginine biosynthesis, ornithine => arginine (M00844)
